Organism: Spirosoma rhododendri. Proteins placed by automatic annotation (unreviewed entries).

Other members. Genes: HH216_18890 (A0A7L5DP37)

Pathway: UDP-alpha-D-xylose biosynthesis (nucleotide-sugar biosynthesis) in Spirosoma rhododendri.
